Organism: Rattus norvegicus (translated from human by orthology)
Modification: phosphorylation

Substrates and sites (the sources may list a subunit or partner of the modifying enzyme):
Fos: Thr325 [KEA; PMID 12972619]; Thr331 [KEA; PMID 12972619]
Krt8: Ser104 [HPRD, PhosphoSite, phosphoELM]
Map2k2: Ser226 [HPRD, KEA, PhosphoSite, phosphoELM; PMID 17192257, 18669648, 20068231]
Mapk1: Thr183 [BEL-Large-Corpus, HPRD, KEA, NCI-PID, PhosphoNetworks, PhosphoSite, REACH, SIGNOR, Sparser, dbPTM, phosphoELM; PMID 11971971, 1378617, 15935618, 1712480, 17192257, 91184134, 9166761, 10567369, 10746662, 10777511, 10995751, 10998418, 11118451, 11136732, 11319218, 11337027, 11704645, 11948414, 11986622, 12048245, 12082107, 12750173, 12876277, 12920017, 12925710, 12932319, 12952943, 1330321, 1381507, 14743221, 15212693, 15342917, 15466214, 15811950, 15851026, 16135787, 17272394, 17563371, 17569879, 18799465, 19219045, 19541618, 19933846, 21506533, 29175850, 7559390, 7898932, 7992057, 8223433, 8226933, 8248196, 8376945, 9032297, 9148935, 9447970, 9560161, 9694850, 9731057, 9765155, 17081983, 17389395, 18669648, 18691976, 19369195, 19690332]; Tyr185 [NCI-PID, REACH, SIGNOR, Sparser, dbPTM; PMID 10746662, 11118451, 11136732, 11337027, 11704645, 11948414, 11971971, 11986622, 12750173, 12920017, 12932319, 1381507, 15342917, 15466214, 15811950, 15851026, 17272394, 17569879, 18799465, 19219045, 19541618, 19933846, 7559390, 7898932, 8223433, 8376945, 9447970, 9694850, 9731057, 15592455, 15951569, 16094384, 17081983, 17192257, 17389395, 18083107, 18669648, 18691976, 19053285, 19369195, 19494114, 19534553, 19690332]
Mapk3: Thr203 [BEL-Large-Corpus, HPRD, KEA, NCI-PID, PhosphoNetworks, PhosphoSite, SIGNOR, dbPTM, phosphoELM; PMID 17389395, 18669648, 18691976, 19651622, 7687743, 8626767, 11971971, 15466476, 17192257, 93330262, 10746662, 11118451, 11136732, 11704645, 11948414, 11986622, 12750173, 12920017, 12932319, 1381507, 1411546, 15212693, 15342917, 15466214, 15811950, 15851026, 17272394, 17569879, 18799465, 19219045, 19541618, 19933846, 7559390, 7898932, 8223433, 8376945, 9447970, 9694850, 9731057, 17081983, 19369195, 19690332]; Tyr205 [BEL-Large-Corpus, HPRD, KEA, NCI-PID, PhosphoNetworks, PhosphoSite, REACH, SIGNOR, dbPTM, phosphoELM; PMID 15580310, 16497976, 17389395, 18669648, 18691976, 18707149, 19651622, 19901323, 20068231, 11971971, 15466476, 16464493, 17081983, 17192257, 7687743, 7867743, 8626767, 10746662, 11118451, 11136732, 11704645, 11948414, 11986622, 12750173, 12920017, 12932319, 1381507, 1411546, 15212693, 15342917, 15466214, 15811950, 15851026, 17272394, 17569879, 18799465, 19219045, 19541618, 19933846, 26987942, 7559390, 7898932, 8223433, 8376945, 9447970, 9694850, 9731057, 15951569, 18083107, 18983981, 19369195, 19494114, 19534553, 19690332]
Smad4: Thr277 [KEA; PMID 12801888]
Ubtf: Thr117 [KEA; PMID 11741541]; Thr201 [KEA; PMID 11741541]

Enzyme: A0A8I5ZPN3